Organism: Mesorhizobium australicum WSM2073. Proteins placed by automatic annotation (unreviewed entries).

Sub-pathway: L-homocysteine from O-succinyl-L-homoserine
Step 1 of 1. Genes: metZ (Mesau_06023, L0KS24)
  O-succinyl-L-homoserine + hydrogen sulfide = L-homocysteine + succinate [RHEA:27826]

Sub-pathway: L-homoserine from L-aspartate
Step 1 of 3: aspartate kinase (EC 2.7.2.4). Genes: Mesau_01676 (L0KGL3)
  L-aspartate + ATP = 4-phospho-L-aspartate + ADP [RHEA:23776]
Step 2 of 3: aspartate-semialdehyde dehydrogenase (EC 1.2.1.11). Genes: asd (Mesau_01014, L0KGI8)
  L-aspartate 4-semialdehyde + phosphate + NADP(+) = 4-phospho-L-aspartate + NADPH + H(+) [RHEA:24284]

Sub-pathway: O-acetyl-L-homoserine from L-homoserine
Step 1 of 1: homoserine O-acetyltransferase (EC 2.3.1.31). Genes: metXA (Mesau_01592, L0KI38)
  L-homoserine + acetyl-CoA = O-acetyl-L-homoserine + CoA [RHEA:13701]

Not placed at a step:
Other members. Genes: Mesau_03801 (L0KQ69)

Pathway: L-methionine biosynthesis via de novo pathway (amino-acid biosynthesis) in Mesorhizobium australicum WSM2073.
